Organism: Ailuropoda melanoleuca. Proteins placed by automatic annotation (unreviewed entries).

Sub-pathway: L-asparagine from L-aspartate (L-Gln route)
Step 1 of 1: asparagine synthase (glutamine-hydrolyzing) (EC 6.3.5.4). Genes: ASNS (D2HD11)
  L-aspartate + L-glutamine + ATP + H2O = L-asparagine + L-glutamate + AMP + diphosphate + H(+) [RHEA:12228]

Pathway: L-asparagine biosynthesis (amino-acid biosynthesis) in Ailuropoda melanoleuca.
